A KEGG organism pathway
Organism: Methylomarinovum caldicuralii (Prokaryotes > Bacteria > other Gammaproteobacteria > Methylomarinovum)
Projected from a reference pathway through KEGG orthologs, so not all of it need apply to this organism.

Reaction sequence 1:
1. UDP => dUDP. dUDP + Thioredoxin disulfide + H2O <=> Thioredoxin + UDP (R02018, EC 1.17.4.1). Catalysed by ribonucleoside-diphosphate reductase alpha chain: MIT9_P2534, MIT9_P0796; ribonucleoside-diphosphate reductase beta chain: MIT9_P2533.
2. dUDP <=> dUTP. ATP + dUDP <=> ADP + dUTP (R02331, EC 2.7.4.6). Catalysed by nucleoside-diphosphate kinase: MIT9_P1454.
3. dUTP => dUMP. dUTP + H2O <=> dUMP + Diphosphate (R02100, EC 3.6.1.23). Catalysed by dUTP diphosphatase: MIT9_P2260.
4. dUMP => dTMP. dUMP + 5,10-Methylenetetrahydrofolate <=> Dihydrofolate + dTMP (R02101, EC 2.1.1.45). Catalysed by thymidylate synthase: MIT9_P0581.
5. dTMP => dTDP. ATP + dTMP <=> ADP + dTDP (R02094, EC 2.7.4.9). Catalysed by dTMP kinase: MIT9_P1858.
6. dTDP <=> dTTP. ATP + dTDP <=> ADP + dTTP (R02093, EC 2.7.4.6). Catalysed by nucleoside-diphosphate kinase: MIT9_P1454.

Reaction sequence 2:
1. UMP <=> UDP. ATP + UMP <=> ADP + UDP (R00158, EC 2.7.4.22). Catalysed by uridylate kinase: MIT9_P0524.
2. UDP <=> UTP. ATP + UDP <=> ADP + UTP (R00156, EC 2.7.4.6). Catalysed by nucleoside-diphosphate kinase: MIT9_P1454.
3. UTP => CTP. ATP + UTP + Ammonia <=> ADP + Orthophosphate + CTP (R00571, EC 6.3.4.2). Catalysed by CTP synthase: MIT9_P1878. Alternatively: ATP + UTP + L-Glutamine + H2O <=> ADP + Orthophosphate + CTP + L-Glutamate (R00573, EC 6.3.4.2). Catalysed by CTP synthase: MIT9_P1878.
4. CTP <=> CDP. ATP + CDP <=> ADP + CTP (R00570, EC 2.7.4.6). Catalysed by nucleoside-diphosphate kinase: MIT9_P1454.

Reaction sequence 3:
1. ADP => dADP. dADP + Thioredoxin disulfide + H2O <=> Thioredoxin + ADP (R02017, EC 1.17.4.1). Catalysed by ribonucleoside-diphosphate reductase alpha chain: MIT9_P2534, MIT9_P0796; ribonucleoside-diphosphate reductase beta chain: MIT9_P2533.
2. dADP => dATP. ATP + dADP <=> ADP + dATP (R01137, EC 2.7.4.6). Catalysed by nucleoside-diphosphate kinase: MIT9_P1454.
3. New starting compound: GDP => dGDP. dGDP + Thioredoxin disulfide + H2O <=> GDP + Thioredoxin (R02019, EC 1.17.4.1). Catalysed by ribonucleoside-diphosphate reductase alpha chain: MIT9_P2534, MIT9_P0796; ribonucleoside-diphosphate reductase beta chain: MIT9_P2533.
4. dGDP => dGTP. ATP + dGDP <=> ADP + dGTP (R01857, EC 2.7.4.6). Catalysed by nucleoside-diphosphate kinase: MIT9_P1454.
5. New starting compound: CDP => dCDP. dCDP + Thioredoxin disulfide + H2O <=> Thioredoxin + CDP (R02024, EC 1.17.4.1). Catalysed by ribonucleoside-diphosphate reductase alpha chain: MIT9_P2534, MIT9_P0796; ribonucleoside-diphosphate reductase beta chain: MIT9_P2533.
6. dCDP <=> dCTP. ATP + dCDP <=> ADP + dCTP (R02326, EC 2.7.4.6). Catalysed by nucleoside-diphosphate kinase: MIT9_P1454.
7. New starting compound: UDP => dUDP. Reaction R02018 (MIT9_P2534, MIT9_P0796, MIT9_P2533), as in step 1 of reaction sequence 1.
8. dUDP <=> dUTP. Reaction R02331 (MIT9_P1454), as in step 2 of reaction sequence 1.

Reaction sequence 4:
1. L-Glutamine => Carbamoyl phosphate. 2 ATP + L-Glutamine + HCO3- + H2O <=> 2 ADP + Orthophosphate + L-Glutamate + Carbamoyl phosphate (R00575, EC 6.3.5.5). Catalysed by carbamoyl-phosphate synthase large subunit: MIT9_P2549; carbamoyl-phosphate synthase small subunit: MIT9_P2550.
2. Carbamoyl phosphate => N-Carbamoyl-L-aspartate. Carbamoyl phosphate + L-Aspartate <=> Orthophosphate + N-Carbamoyl-L-aspartate (R01397, EC 2.1.3.2). Catalysed by aspartate carbamoyltransferase catalytic subunit: MIT9_P0968.
3. N-Carbamoyl-L-aspartate <=> (S)-Dihydroorotate. (S)-Dihydroorotate + H2O <=> N-Carbamoyl-L-aspartate (R01993, EC 3.5.2.3). Catalysed by dihydroorotase: MIT9_P0969, MIT9_P1249.
4. (S)-Dihydroorotate <=> Orotate. (S)-Dihydroorotate + Quinone <=> Orotate + Hydroquinone (R01868, EC 1.3.5.2). Catalysed by dihydroorotate dehydrogenase: MIT9_P1779.
5. Orotate + 5-Phospho-alpha-D-ribose 1-diphosphate <=> Orotidine 5'-phosphate. Orotidine 5'-phosphate + Diphosphate <=> Orotate + 5-Phospho-alpha-D-ribose 1-diphosphate (R01870, EC 2.4.2.10). Catalysed by orotate phosphoribosyltransferase: MIT9_P2255.
6. Orotidine 5'-phosphate => UMP. Orotidine 5'-phosphate <=> UMP + CO2 (R00965, EC 4.1.1.23). Catalysed by orotidine-5'-phosphate decarboxylase: MIT9_P1316.

Further reactions:
  Uracil => UMP. UMP + Diphosphate <=> Uracil + 5-Phospho-alpha-D-ribose 1-diphosphate (R00966, EC 2.4.2.9). Catalysed by pyrimidine operon attenuation protein / uracil phosphoribosyltransferase: MIT9_P0967.
  UMP => Uridine. UMP + H2O <=> Uridine + Orthophosphate (R00963, EC 3.1.3.5). Catalysed by 5'/3'-nucleotidase: MIT9_P1383.
  UMP => Uracil. UMP + H2O <=> Uracil + D-Ribose 5-phosphate (R12955, EC 3.2.2.10). Catalysed by pyrimidine/purine-5'-nucleotide nucleosidase: MIT9_P0652.
  dUMP => dUDP. ATP + dUMP <=> ADP + dUDP (R02098, EC 2.7.4.9). Catalysed by dTMP kinase: MIT9_P1858.
  dUMP => Deoxyuridine. dUMP + H2O <=> Deoxyuridine + Orthophosphate (R02102, EC 3.1.3.5). Catalysed by 5'/3'-nucleotidase: MIT9_P1383.
  dTMP => Thymidine. dTMP + H2O <=> Thymidine + Orthophosphate (R01569, EC 3.1.3.5). Catalysed by 5'/3'-nucleotidase: MIT9_P1383.
  dTMP => Thymine. dTMP + H2O <=> Thymine + 2-Deoxy-D-ribose 1-phosphate (R12956, EC 3.2.2.10). Catalysed by pyrimidine/purine-5'-nucleotide nucleosidase: MIT9_P0652.
  dTTP => dTMP. dTTP + H2O <=> dTMP + Diphosphate (R11323, EC 3.6.1.9, 3.6.1.-). Catalysed by nucleoside triphosphate diphosphatase: MIT9_P1543; nucleoside triphosphate pyrophosphatase: MIT9_P2127.
  UTP => UMP. UTP + H2O <=> UMP + Diphosphate (R00662, EC 3.6.1.9, 3.6.1.-). Catalysed by nucleoside triphosphate diphosphatase: MIT9_P1543; nucleoside triphosphate pyrophosphatase: MIT9_P2127.
  CTP => CMP. CTP + H2O <=> CMP + Diphosphate (R00515, EC 3.6.1.9, 3.6.1.-). Catalysed by nucleoside triphosphate diphosphatase: MIT9_P1543; nucleoside triphosphate pyrophosphatase: MIT9_P2127.
  CMP => Cytosine. CMP + H2O <=> Cytosine + D-Ribose 5-phosphate (R00510, EC 3.2.2.10). Catalysed by pyrimidine/purine-5'-nucleotide nucleosidase: MIT9_P0652.
  CMP => Cytidine. CMP + H2O <=> Cytidine + Orthophosphate (R00511, EC 3.1.3.5). Catalysed by 5'/3'-nucleotidase: MIT9_P1383.
  CMP <=> CDP. ATP + CMP <=> ADP + CDP (R00512, EC 2.7.4.25). Catalysed by CMP/dCMP kinase: MIT9_P1148.
  dCMP => Deoxycytidine. dCMP + H2O <=> Deoxycytidine + Orthophosphate (R01664, EC 3.1.3.5). Catalysed by 5'/3'-nucleotidase: MIT9_P1383.
  dCMP <=> dCDP. ATP + dCMP <=> ADP + dCDP (R01665, EC 2.7.4.25). Catalysed by CMP/dCMP kinase: MIT9_P1148.
  2'-Deoxy-5-hydroxymethylcytidine-5'-diphosphate => 2'-Deoxy-5-hydroxymethylcytidine-5'-triphosphate. 2'-Deoxy-5-hydroxymethylcytidine-5'-diphosphate + ATP <=> 2'-Deoxy-5-hydroxymethylcytidine-5'-triphosphate + ADP (R00139, EC 2.7.4.6). Catalysed by nucleoside-diphosphate kinase: MIT9_P1454.
  P1,P4-Bis(5'-uridyl) tetraphosphate => UTP. P1,P4-Bis(5'-uridyl) tetraphosphate + H2O <=> UTP + UMP (R00969, EC 3.6.1.17). Catalysed by bis(5'-nucleosidyl)-tetraphosphatase: MIT9_P1523.
  3'-UMP => Uridine. 3'-UMP + H2O <=> Uridine + Orthophosphate (R01877, EC 3.1.3.6). Catalysed by 5'/3'-nucleotidase: MIT9_P1383.
  3'-CMP => Cytidine. 3'-CMP + H2O <=> Cytidine + Orthophosphate (R02370, EC 3.1.3.6). Catalysed by 5'/3'-nucleotidase: MIT9_P1383.

The pathway described above: Pyrimidine metabolism - Methylomarinovum caldicuralii
KEGG pathway mcau00240
Class: Metabolism > Nucleotide metabolism

Modules complete in this genome:
  Pyrimidine ribonucleotide biosynthesis, UMP => UDP/UTP,CDP/CTP (M00052)
  Deoxyribonucleotide biosynthesis, ADP/GDP/CDP/UDP => dATP/dGTP/dCTP/dUTP (M00053)
  Pyrimidine deoxyribonucleotide biosynthesis, UDP => dTTP (M00938)
